# Protein modification > targeting peptide maturation > endomembrane system > gamma secretase complex > component NCT

Organism: Lactuca sativa
Source: MapMan bin assignment (PLAZA 5.0)

Genes assigned to this bin (1):
- Lsat_1_v5_gn_3_63981

Identifier: 18.11.1.5.2
Parent bin: Protein modification > targeting peptide maturation > endomembrane system > gamma secretase complex
